# Secondary metabolism > terpenoids > carotenoid biosynthesis > carotenes > zeta-carotene desaturase (ZDS)

Organism: Populus trichocarpa
Source: MapMan bin assignment (PLAZA 5.0)

Genes assigned to this bin (2):
- LOC18098943 (zeta-carotene desaturase, chloroplastic/chromoplastic)
- LOC7473341 (zeta-carotene desaturase, chloroplastic/chromoplastic)

Identifier: 9.1.6.1.4
Parent bin: Secondary metabolism > terpenoids > carotenoid biosynthesis > carotenes
